AMP biosynthesis via salvage pathway in Nocardioides baekrokdamisoli

Class: Purine metabolism. Proteins placed by automatic annotation (unreviewed entries).

Sub-pathway: AMP from ADP
Step 1 of 1: adenylate kinase (EC 2.7.4.3). Genes: adk (Back2_22060, A0A3G9J4G8)
  AMP + ATP = 2 ADP [RHEA:12973]
